Flavobacterium_frigidarium_S26_bc22_testmultiplegenomes (TheMEMOLab/SalmonMicrobialGenomeAtlas_SMGA): Starch and sucrose metabolism
Organism: Flavobacterium frigidarium
7 reactions and 8 genes.
The model file names no subsystems; reactions are grouped by the subsystem or pathway that their identifiers have in BiGG, VMH, KEGG or MetaCyc, so a group may be only a fragment of its pathway.

- H2O + Cellobiose => 2 D-Glucose in the cytosol. cellobiose glucohydrolase (EC 3.2.1.21, 3.2.1.74), encoded by Flavobacterium_frigidarium_S26_bc22__testmultiplegenomes.RAST.CDS.2641 or Flavobacterium_frigidarium_S26_bc22__testmultiplegenomes.RAST.CDS.2824 or Flavobacterium_frigidarium_S26_bc22__testmultiplegenomes.RAST.CDS.2269.
- Phosphate + Maltose <=> D-Glucose + Beta D Glucose 1 phosphate in the cytosol. Maltose phosphate 1 beta D glucosyltransferase (EC 2.4.1.8), encoded by Flavobacterium_frigidarium_S26_bc22__testmultiplegenomes.RAST.CDS.1307.
- Phosphate + Trehalose <=> D-Glucose + Beta D Glucose 1 phosphate in the cytosol. alpha alpha Trehalose orthophosphate beta D glucosyltransferase (EC 2.4.1.64), encoded by Flavobacterium_frigidarium_S26_bc22__testmultiplegenomes.RAST.CDS.1307.
- Beta D Glucose 1 phosphate <=> Beta D glucose 6 phosphate in the cytosol. beta D Glucose 1 phosphate 1 6 phosphomutase (EC 5.4.2.6), encoded by Flavobacterium_frigidarium_S26_bc22__testmultiplegenomes.RAST.CDS.1306.
- Phosphate + Sucrose <=> D-Fructose + D-Glucose 1-phosphate in the cytosol. sucrose phosphate alpha D glucosyltransferase (EC 2.4.1.7), encoded by Flavobacterium_frigidarium_S26_bc22__testmultiplegenomes.RAST.CDS.2140.
- ATP + D-Glucose 1-phosphate => Diphosphate + ADPglucose in the cytosol. ATP alpha D glucose 1 phosphate adenylyltransferase (EC 2.7.7.27), encoded by Flavobacterium_frigidarium_S26_bc22__testmultiplegenomes.RAST.CDS.3197.
- H2O + Alpha,alpha'-Trehalose 6-phosphate => Phosphate + Trehalose in the cytosol. Trehalose 6 phosphate phosphohydrolase (EC 3.1.3.12), encoded by Flavobacterium_frigidarium_S26_bc22__testmultiplegenomes.RAST.CDS.112.